Organism: Lichenibacterium minor. Proteins placed by automatic annotation (unreviewed entries).

Sub-pathway: protein N(6)-(lipoyl)lysine from octanoyl-[acyl-carrier-protein]
Step 1 of 2: lipoyl(octanoyl) transferase (EC 2.3.1.181). Genes: lipB (D3273_23520, A0A4Q2U3P4)
  octanoyl-[ACP] + L-lysyl-[protein] = N(6)-octanoyl-L-lysyl-[protein] + holo-[ACP] + H(+) [RHEA:17665]
Step 2 of 2: lipoyl synthase (EC 2.8.1.8). Genes: lipA (D3273_14030, A0A4Q2U5A7)
  [[Fe-S] cluster scaffold protein carrying a second [4Fe-4S](2+) cluster] + N(6)-octanoyl-L-lysyl-[protein] + 2 oxidized [2Fe-2S]-[ferredoxin] + 2 S-adenosyl-L-methionine + 4 H(+) = [[Fe-S] cluster scaffold protein] + N(6)-[(R)-dihydrolipoyl]-L-lysyl-[protein] + 4 Fe(3+) + 2 hydrogen sulfide + 2 5'-deoxyadenosine + 2 L-methionine + 2 reduced [2Fe-2S]-[ferredoxin] [RHEA:16585]

Pathway: protein lipoylation via endogenous pathway (protein modification) in Lichenibacterium minor.
